Polypeptide chain elongation in Acerihabitans arboris

Class: Protein biosynthesis. Proteins placed by automatic annotation (unreviewed entries).

Other members. Genes: efp (GRH90_01570, A0A845SC20)
